Organism: Homo sapiens
Evidence: text mining, prediction, high-throughput screens or automatic expansion of pathway diagrams; not curated as such by hand

Text-mined or predicted regulation:
AREG (Amphiregulin) acts on [this gene product] [REACH; PMID 26503469]
PRKAA1 (5'-AMP-activated protein kinase catalytic subunit alpha-1) acts on [this gene product] [Sparser; PMID 27444205]
TNFSF11 (Tumor necrosis factor ligand superfamily member 11) acts on [this gene product] [REACH; PMID 31300317]
BCL11B (B-cell lymphoma/leukemia 11B) induces transcription of [this gene product] [ExTRI; PMID 18831712]
FOSL1 (Fos-related antigen 1) induces transcription of [this gene product] [ExTRI; PMID 23455325]
IRF3 (Interferon regulatory factor 3) induces transcription of [this gene product] [ExTRI; PMID 18068231]
JUNB (Transcription factor JunB) induces transcription of [this gene product] [ExTRI; PMID 23455325]
MYC (Myc proto-oncogene protein) induces transcription of [this gene product] [ExTRI; PMID 15808510]
NCOA3 (Nuclear receptor coactivator 3) induces transcription of [this gene product] [ExTRI; PMID 15808510]
NFKB2 (Nuclear factor NF-kappa-B p100 subunit) induces transcription of [this gene product] [ExTRI; PMID 20097177]
NFKBIB (NF-kappa-B inhibitor beta) induces transcription of [this gene product] [ExTRI; PMID 20097177]
OVOL1 (Putative transcription factor Ovo-like 1) induces transcription of [this gene product] [ExTRI; PMID 18268325]
RELA (Transcription factor p65) induces transcription of [this gene product] [ExTRI; PMID 15047705]
RELB (Transcription factor RelB) induces transcription of [this gene product] [ExTRI; PMID 16902410]
TP63 (Tumor protein 63) induces transcription of [this gene product] [ExTRI; PMID 18633439]
USF1 (Upstream stimulatory factor 1) induces transcription of [this gene product] [ExTRI; PMID 15557322]
USF2 (Upstream stimulatory factor 2) induces transcription of [this gene product] [ExTRI; PMID 15557322]
Transcription factors without a cited paper, each regulates transcription of [this gene product]: CTCF, E2F1, SPI1, STAT1, TFAP2C [PAZAR, DoRothEA confidence D]; ZBTB33 [ReMap, DoRothEA confidence D]
Phosphorylation at Thr23 by PRKAA1 [Sparser; PMID 27444205]; MAP3K8 [Sparser; PMID 32958760]
Phosphorylation at Ser176 by MAP3K3 [NCI-PID; PMID 15218148, 16267042, 9346241, 9819420]; MAP3K7 [REACH; PMID 24911653, 33466553]; TNF [REACH; PMID 21887257]; AREG [REACH; PMID 26503469]; NFKBIA [REACH; PMID 28621313]; IKBKG [REACH; PMID 18755269]; TNFSF11 [REACH; PMID 31300317]
Phosphorylation at Ser180 by MAP3K3 [NCI-PID; PMID 15218148, 16267042, 9346241, 9819420]; AREG [REACH; PMID 26503469]; NFKBIA [REACH; PMID 28621313]; IKBKG [REACH; PMID 18755269]; TNFSF11 [REACH; PMID 31300317]
Phosphorylation at Ser536 by AREG [REACH; PMID 26503469]; TNFSF11 [REACH; PMID 31300317]

Target: CHUK
Identifier: O15111
Protein name: Inhibitor of nuclear factor kappa-B kinase subunit alpha